Nitrogen metabolism in Edwardsiella tarda EIB202
Subsystem of AGORA2 Edwardsiella tarda EIB202, a genome-scale metabolic model of Edwardsiella tarda EIB202, version 2.01. It holds 3 reactions and 3 genes.

- H2O + NAD+ + Ammonium ⇌ 2 H+ + Hydroxylamine + NADH in the cytosol. NADH:hydroxylamine oxidoreductase, encoded by ETAE_RS10285 or hcp [WP_012849045.1].
- NADH + 2 Nitric oxide + 2 O2 → H+ + NAD+ + 2 Nitrate in the cytosol. nitric oxide dioxygenase (EC 1.14.12.17), encoded by 498217.4.2606_88.peg. MetaNetX MNXR3849.
- NADPH + 2 Nitric oxide + 2 O2 → H+ + NADP+ + 2 Nitrate in the cytosol. nitric oxide dioxygenase (EC 1.14.12.17), encoded by 498217.4.2606_88.peg. MetaNetX MNXR3850.

Genes: ETAE_RS10285, hcp, 498217.4.2606_88.peg